One subsystem of Gut microbiome atlas model msp_1482, a genome-scale metabolic model of unclassified Bacteroides (metagenomic species pangenome msp_1482): 9 reactions.
The model file names no subsystems; reactions are grouped by the subsystem or pathway that their identifiers have in BiGG, VMH, KEGG or MetaCyc, so a group may be only a fragment of its pathway.

1. Hexosaminidase, EC 3.2.1.52
   H2O + Chitobiose -> 2 N-Acetyl-D-glucosamine  (cytosol)

2. N-Acetyl-D-glucosamine-6-phosphate amidohydrolase, EC 3.5.1.25
   H2O + N-Acetyl-D-glucosamine 6-phosphate -> Acetate + D-Glucosamine phosphate  (cytosol)

3. D-Glucosamine-6-phosphate ketol-isomerase(deaminating), EC 3.5.99.6
   H2O + D-Glucosamine phosphate <-> NH3 + D-fructose-6-phosphate  (cytosol)

4. D-Glucosamine 1-phosphate 1,6-phosphomutase, EC 5.4.2.10, 5.4.2.2
   D-Glucosamine1-phosphate <-> D-Glucosamine phosphate  (cytosol)

5. Acetyl-CoA:D-glucosamine-1-phosphate N-acetyltransferase, EC 2.3.1.157, 2.3.1.4
   Acetyl-CoA + D-Glucosamine1-phosphate -> CoA + H+ + N-Acetyl-D-glucosamine1-phosphate  (cytosol)

6. UTP:N-acetyl-alpha-D-glucosamine-1-phosphate uridylyltransferase, EC 2.7.7.23
   UTP + N-Acetyl-D-glucosamine1-phosphate <-> PPi + UDP-N-acetylglucosamine  (cytosol)

7. Phosphoenolpyruvate:UDP-N-acetyl-D-glucosamine, EC 2.5.1.7
   UDP-N-acetylglucosamine + Phosphoenolpyruvate <-> Phosphate + H+ + UDP-N-acetylglucosamine enolpyruvate  (cytosol)

8. UDP-N-acetylmuramate:NADP+ oxidoreductase, EC 1.1.1.158
   NADH + H+ + UDP-N-acetylglucosamine enolpyruvate -> NAD + UDP-MurNAc  (cytosol)

9. UDP-N-acetylmuramate:NADP+ oxidoreductase, EC 1.1.1.158
   NADPH + H+ + UDP-N-acetylglucosamine enolpyruvate -> NADP + UDP-MurNAc  (cytosol)

Subsystem: Amino sugar and nucleotide sugar metabolism